Ether lipid metabolism - Psychrobacter urativorans
KEGG pathway pur00565
Organism: Psychrobacter urativorans (Prokaryotes > Bacteria > other Gammaproteobacteria > Psychrobacter)
Derived from the reference map by orthology, which does not show that the pathway is active here.
Class: Metabolism > Lipid metabolism

Reactions:
  O-1-Alk-1-enyl-2-acyl-sn-glycero-3-phosphoethanolamine => 1-(1-Alkenyl)-sn-glycero-3-phosphoethanolamine. O-1-Alk-1-enyl-2-acyl-sn-glycero-3-phosphoethanolamine + H2O <=> 1-(1-Alkenyl)-sn-glycero-3-phosphoethanolamine + Carboxylate (R07379, EC 3.1.1.4). Catalysed by phospholipase A1/A2: AOC03_07765.
  1-Radyl-2-acyl-sn-glycero-3-phosphocholine => 1-Organyl-2-lyso-sn-glycero-3-phosphocholine. 1-Radyl-2-acyl-sn-glycero-3-phosphocholine + H2O <=> 1-Organyl-2-lyso-sn-glycero-3-phosphocholine + Carboxylate (R07387, EC 3.1.1.4). Catalysed by phospholipase A1/A2: AOC03_07765.
